Organism: Triticum dicoccoides
Source: MapMan bin assignment (PLAZA 5.0)

Galactinol synthase (8):
- LOC119290649 (galactinol synthase 2-like)
- TRIDC3BG010880
- LOC119367228 (galactinol synthase 2-like)
- LOC119362324 (galactinol synthase 3-like)
- LOC119353177 (galactinol synthase 2-like)
- LOC119285528 (galactinol synthase 1-like)
- LOC119362293 (galactinol synthase 2-like)
- LOC119353205 (galactinol synthase 2-like)

Raffinose synthase (2):
LOC119267091, LOC119274924

Stachyose synthase (2):
- TRIDC1BG072990
- TRIDC1AG063820

Raffinose alpha-galactosidase (2):
LOC119267269, LOC119275138

Galactinol-sucrose galactosyltransferase (4):
LOC119329720 LOC119338477 LOC119329985 LOC119339011

MapMan bin: Carbohydrate metabolism > oligosaccharide metabolism
Identifier: 3.4
Parent bin: Carbohydrate metabolism
Child terms with annotated genes: Carbohydrate metabolism > oligosaccharide metabolism > galactinol synthase (8); Carbohydrate metabolism > oligosaccharide metabolism > raffinose synthase (2); Carbohydrate metabolism > oligosaccharide metabolism > stachyose synthase (2); Carbohydrate metabolism > oligosaccharide metabolism > raffinose alpha-galactosidase (2); Carbohydrate metabolism > oligosaccharide metabolism > galactinol-sucrose galactosyltransferase (4)
